Phosphatidylinositol phosphate biosynthesis in Vicugna pacos

Class: Phospholipid metabolism. Proteins placed by automatic annotation (unreviewed entries).

Member: phosphatidylinositol-4,5-bisphosphate 3-kinase (EC 2.7.1.153); non-specific serine/threonine protein kinase (EC 2.7.11.1); phosphatidylinositol 3-kinase (EC 2.7.1.137); phosphatidylinositol-4-phosphate 3-kinase (EC 2.7.1.154). Genes: PIK3CG (A0A6I9I0F6)
  a 1,2-diacyl-sn-glycero-3-phospho-(1D-myo-inositol-4,5-bisphosphate) + ATP = a 1,2-diacyl-sn-glycero-3-phospho-(1D-myo-inositol-3,4,5-trisphosphate) + ADP + H(+) [RHEA:21292]
  L-seryl-[protein] + ATP = O-phospho-L-seryl-[protein] + ADP + H(+) [RHEA:17989]
  a 1,2-diacyl-sn-glycero-3-phospho-(1D-myo-inositol) + ATP = a 1,2-diacyl-sn-glycero-3-phospho-(1D-myo-inositol-3-phosphate) + ADP + H(+) [RHEA:12709]
  a 1,2-diacyl-sn-glycero-3-phospho-(1D-myo-inositol 4-phosphate) + ATP = a 1,2-diacyl-sn-glycero-3-phospho-(1D-myo-inositol-3,4-bisphosphate) + ADP + H(+) [RHEA:18373]
Member: phosphatidylinositol-4,5-bisphosphate 3-kinase (EC 2.7.1.153); non-specific serine/threonine protein kinase (EC 2.7.11.1). Genes: PIK3CB (A0A6I9IMT9)
  a 1,2-diacyl-sn-glycero-3-phospho-(1D-myo-inositol-4,5-bisphosphate) + ATP = a 1,2-diacyl-sn-glycero-3-phospho-(1D-myo-inositol-3,4,5-trisphosphate) + ADP + H(+) [RHEA:21292]
  L-seryl-[protein] + ATP = O-phospho-L-seryl-[protein] + ADP + H(+) [RHEA:17989]
  1-octadecanoyl-2-(5Z,8Z,11Z,14Z)-eicosatetraenoyl-sn-glycero-3-phospho-1D-myo-inositol 4,5-bisphosphate + ATP = 1-octadecanoyl-2-(5Z,8Z,11Z,14Z-eicosatetraenoyl)-sn-glycero-3-phospho-(1D-myo-inositol 3,4,5-triphosphate) + ADP + H(+) [RHEA:43396]
